AGORA2 Clostridium fimetarium DSM 9179: Purine catabolism
Organism: Clostridium fimetarium DSM 9179
12 reactions and 17 genes.

1. 5aizc decarboxylase (5AIZCDC), EC 4.1.1.21
   5-amino-1-(5-phospho-D-ribosyl)imidazole-4-carboxylate + H+ => 5-amino-1-(5-phospho-D-ribosyl)imidazole + CO2  (cytosol)
   Genes: (BMY18_RS14320 and unknown gene) or BMY18_RS14320

2. Adenosine Deaminase (ADA), EC 3.5.4.4
   Adenosine + H2O + H+ => Inosine + Ammonium  (cytosol)
   Genes: BMY18_RS20435 or BMY18_RS12190

3. Purine-Nucleoside Phosphorylase (Inosine) (PUNP5), EC 2.4.2.1, 2.4.2.15
   Inosine + phosphate <=> Hypoxanthine + alpha-D-Ribose 1-phosphate  (cytosol)
   Genes: BMY18_RS14415

4. Purine-Nucleoside Phosphorylase (Deoxyinosine) (PUNP6), EC 2.4.2.1, 2.4.2.4
   Deoxyinosine + phosphate <=> 2-Deoxy-D-ribose 1-phosphate + Hypoxanthine  (cytosol)
   Genes: BMY18_RS14415

5. Purine-Nucleoside Phosphorylase (Deoxyadenosine) (PUNP2), EC 2.4.2.1
   2-deoxyadenosine + phosphate <=> 2-Deoxy-D-ribose 1-phosphate + Adenine  (cytosol)
   Genes: BMY18_RS14415

6. Purine-Nucleoside Phosphorylase (Deoxyguanosine) (PUNP4), EC 2.4.2.1, 2.4.2.4
   Deoxyguanosine + phosphate <=> 2-Deoxy-D-ribose 1-phosphate + Guanine  (cytosol)
   Genes: BMY18_RS14415

7. Guanine Deaminase (GUAD), EC 3.5.4.3
   Guanine + H2O + H+ => Ammonium + Xanthine  (cytosol)
   Genes: BMY18_RS02605 or BMY18_RS09995 or BMY18_RS15630

8. Xanthine phosphoribosyltransferase, reversible (XPPTr), EC 2.4.2.22, 2.4.2.8
   Diphosphate + Xanthosine 5-phosphate <=> 5-Phospho-alpha-D-ribose 1-diphosphate + Xanthine  (cytosol)
   Genes: BMY18_RS00445 or BMY18_RS00970

9. Xanthine:NAD+ Oxidoreductase (r0502), EC 1.17.1.4
   H2O + NAD+ + Xanthine => H+ + NADH + Urate  (cytosol)
   Genes: (BMY18_RS15580 or BMY18_RS15565) and BMY18_RS15575 and (BMY18_RS15565 or BMY18_RS15585)

10. Purine-Nucleoside Phosphorylase (Guanosine) (PUNP3), EC 2.4.2.1, 2.4.2.15
   Guanosine + phosphate <=> Guanine + alpha-D-Ribose 1-phosphate  (cytosol)
   Genes: BMY18_RS14415

11. adenosine hydrolase (ADNUC), EC 3.2.2.8
   Adenosine + H2O => Adenine + D-ribose  (cytosol)
   Genes: BMY18_RS04580

12. 5-Nucleotidase (IMP) (NTD11), EC 3.1.3.5, 3.1.3.99
   H2O + IMP => Inosine + phosphate  (cytosol)
   Genes: BMY18_RS07335 or BMY18_RS06710 or BMY18_RS07895